Organism: Parachlamydia acanthamoebae UV-7. Proteins placed by automatic annotation (unreviewed entries).

Member: glycerol-3-phosphate dehydrogenase [NAD(P)(+)] (EC 1.1.1.94); glycerol-3-phosphate dehydrogenase (NAD(+)) (EC 1.1.1.8). Genes: gpsA (PUV_05820, F8KX65)
  sn-glycerol 3-phosphate + NAD(+) = dihydroxyacetone phosphate + NADH + H(+) [RHEA:11092]
  sn-glycerol 3-phosphate + NADP(+) = dihydroxyacetone phosphate + NADPH + H(+) [RHEA:11096]

Pathway: glycerophospholipid metabolism (membrane lipid metabolism) in Parachlamydia acanthamoebae UV-7.
